DTTP biosynthesis in Vibrio celticus

Class: Pyrimidine metabolism. Proteins placed by automatic annotation (unreviewed entries).

Member: thymidylate synthase (EC 2.1.1.45). Genes: thyA (VCE7224_02726, A0A1C3JFZ8)
  dUMP + (6R)-5,10-methylene-5,6,7,8-tetrahydrofolate = 7,8-dihydrofolate + dTMP [RHEA:12104]
